Carbohydrate-active enzymes of one genome, by CAZy family (locus or protein name [GenBank protein]).
Glycoside Hydrolases (GH) in 54 proteins; GlycosylTransferases (GT) in 36 proteins; Polysaccharide Lyases (PL) in 15 proteins; Carbohydrate Esterases (CE) in 7 proteins; Carbohydrate-Binding Modules (CBM) in 12 proteins

GH1 (10): H5A29_02295 [QSD31784.1]; H5A29_01790 [QSD31694.1]; H5A29_02405 [QSD31806.1]; H5A29_10795 [QSD33311.1]; H5A29_20580 [QSD31055.1]; H5A29_07355 (AscB) [QSD32700.1]; H5A29_14510 [QSD29965.1]; H5A29_05860 [QSD32431.1]; H5A29_19130 (AscB) [QSD30787.1]; H5A29_10920 [QSD33334.1]
GH2 (1): H5A29_02210 [QSD31771.1]
GH3 (2): H5A29_01180 (BglX) [QSD31583.1]; H5A29_18880 (NagZ) [QSD30740.1]
GH4 (1): H5A29_16565 [QSD30319.1]
GH5+CBM3 (1): H5A29_19680 [QSD30889.1]
GH8 (1): H5A29_11105 (BcsZ) [QSD33367.1]
GH12 (1): H5A29_01400 [QSD31624.1]
GH13 (1): H5A29_17695 (TreC) [QSD33582.1]
GH23 (4): H5A29_16400 (MltF) [QSD30287.1]; H5A29_04700 (MltC) [QSD32219.1]; H5A29_01125 [QSD31573.1]; H5A29_13440 (SltY) [QSD29772.1]
GH23+CBM50+CBM50 (1): H5A29_15950 (MltD) [QSD30210.1]
GH24 (1): H5A29_06115 [QSD32476.1]
GH28 (4): H5A29_17160 [QSD30430.1]; H5A29_04095 [QSD32115.1]; H5A29_14985 [QSD30053.1]; H5A29_03590 [QSD32021.1]
GH31 (1): H5A29_19620 [QSD30877.1]
GH32 (1): H5A29_08385 [QSD32887.1]
GH33 (1): H5A29_14135 [QSD29897.1]
GH36 (1): H5A29_06700 [QSD32587.1]
GH42 (1): H5A29_16830 [QSD30369.1]
GH43 (1): H5A29_13965 [QSD33535.1]
GH43+CBM91 (2): H5A29_13700 [QSD29819.1]; H5A29_20440 [QSD31030.1]
GH53 (1): H5A29_16835 [QSD30370.1]
GH53+CBM13 (1): H5A29_05875 [QSD32433.1]
GH73 (1): H5A29_18370 (FlgJ) [QSD30644.1]
GH77 (1): H5A29_12165 (MalQ) [QSD29543.1]
GH102 (1): H5A29_04480 (MltA) [QSD32184.1]
GH103 (2): H5A29_04150 (MltB) [QSD32125.1]; H5A29_18090 [QSD30599.1]
GH104 (1): H5A29_06015 [QSD32458.1]
GH105 (2): H5A29_14955 [QSD30047.1]; H5A29_14215 [QSD29912.1]
GH186 (1): H5A29_18705 [QSD30707.1]
GHnc (5): H5A29_18495 [QSD30667.1]; H5A29_05125 [QSD33439.1]; H5A29_01550 [QSD31651.1]; H5A29_05050 [QSD33438.1]; H5A29_18825 (MltG) [QSD30730.1]
GT2 (9): H5A29_11115 (BcsA) [QSD33369.1]; H5A29_02505 [QSD31824.1]; H5A29_20060 [QSD30958.1]; H5A29_17000 (ArnC) [QSD30402.1]; H5A29_10535 [QSD33267.1]; H5A29_02455 [QSD31816.1]; H5A29_09535 [QSD33477.1]; H5A29_05285 [QSD32323.1]; H5A29_18710 (MdoH) [QSD30708.1]
GT4 (5): H5A29_05280 [QSD33442.1]; H5A29_05275 [QSD32322.1]; H5A29_02485 [QSD31821.1]; H5A29_02480 [QSD31820.1]; H5A29_02490 [QSD31822.1]
GT5 (1): H5A29_12130 (GlgA) [QSD29536.1]
GT9 (4): H5A29_09525 (RfaQ) [QSD33091.1]; H5A29_09520 (RfaC) [QSD33090.1]; H5A29_09550 [QSD33095.1]; H5A29_09515 (RfaF) [QSD33089.1]
GT19 (1): H5A29_04270 (LpxB) [QSD32146.1]
GT26 (1): H5A29_11860 (RffM) [QSD29487.1]
GT28 (1): H5A29_13855 (MurG) [QSD29848.1]
GT30 (1): H5A29_09540 (WaaA) [QSD33093.1]
GT35 (2): H5A29_12135 (GlgP) [QSD29537.1]; H5A29_12160 (MalP) [QSD29542.1]
GT41 (1): H5A29_18475 [QSD30663.1]
GT51 (3): H5A29_08630 (MtgA) [QSD32933.1]; H5A29_12350 (MrcA) [QSD29580.1]; H5A29_16100 (MrcB) [QSD30235.1]
GT56 (1): H5A29_11850 [QSD29485.1]
GT81 (1): H5A29_21070 [QSD31143.1]
GT83 (1): H5A29_17015 (ArnT) [QSD30405.1]
GT119 (2): H5A29_03185 (MrdB) [QSD31947.1]; H5A29_13850 (FtsW) [QSD29847.1]
GT120 (1): H5A29_11855 (WzyE) [QSD29486.1]
GT121 (1): H5A29_09530 [QSD33092.1]
PL1 (6): H5A29_12505 [QSD29606.1]; H5A29_12490 [QSD29603.1]; H5A29_12500 [QSD29605.1]; H5A29_02160 [QSD31762.1]; H5A29_12495 [QSD29604.1]; H5A29_17155 [QSD30429.1]
PL2 (2): H5A29_20400 [QSD31022.1]; H5A29_21805 [QSD31279.1]
PL3 (2): H5A29_04100 [QSD32116.1]; H5A29_20350 [QSD31013.1]
PL4 (1): H5A29_06415 [QSD32533.1]
PL9 (2): H5A29_10475 [QSD33256.1]; H5A29_00200 [QSD31405.1]
PL22 (1): H5A29_21930 [QSD31302.1]
PL38 (1): H5A29_08625 [QSD32932.1]
CE4 (1): H5A29_06535 (PuuE) [QSD32556.1]
CE8 (2): H5A29_16430 [QSD30293.1]; H5A29_09840 [QSD33143.1]
CE9 (1): H5A29_03035 (NagA) [QSD33408.1]
CE11 (1): H5A29_13885 (LpxC) [QSD33534.1]
CE12 (1): H5A29_16435 [QSD30294.1]
CE12+CBM109 (1): H5A29_20605 [QSD31059.1]
CBM32 (1): H5A29_06825 [QSD32608.1]
CBM48+GH13 (2): H5A29_12120 (GlgX) [QSD29534.1]; H5A29_12115 (GlgB) [QSD29533.1]
CBM50 (1): H5A29_15120 (NlpD) [QSD30078.1]
CBM50+CBM50 (1): H5A29_13260 (AmiB) [QSD29739.1]
CBM63 (1): H5A29_20825 [QSD31101.1]

Name of this entry: Pectobacterium brasiliense IPO:4065 NAK:223.